Organism: Pseudoroseicyclus tamaricis. Proteins placed by automatic annotation (unreviewed entries).

Sub-pathway: XMP from IMP
Step 1 of 1: IMP dehydrogenase (EC 1.1.1.205). Genes: guaB (GZA08_09990, A0A6B2JIR9)
  IMP + NAD(+) + H2O = XMP + NADH + H(+) [RHEA:11708]

Pathway: XMP biosynthesis via de novo pathway (purine metabolism) in Pseudoroseicyclus tamaricis.
